MapMan bin: Carbohydrate metabolism > mannose metabolism > phosphosugar phosphatase
Species: Carpinus fangiana
Database: MapMan bin assignment (PLAZA 5.0)
Identifier: 3.6.4
Parent bin: Carbohydrate metabolism > mannose metabolism

Genes assigned to this bin (2):
- Cfa012377
- Cfa022161
